# Glutathione metabolism - Clostridioides difficile 630
KEGG pathway pdc00480
Organism: Clostridioides difficile 630 (Prokaryotes > Bacteria > Clostridia > Clostridioides)
Projected from a reference pathway through KEGG orthologs, so not all of it need apply to this organism.
Class: Metabolism > Metabolism of other amino acids

## Reactions
* 5-Oxoproline => L-Glutamate. ATP + 5-Oxoproline + 2 H2O <=> ADP + Orthophosphate + L-Glutamate (R00251, EC 3.5.2.9). Catalysed by 5-oxoprolinase (ATP-hydrolysing) subunit A: CDIF630_01544.
* Glutathione => Cys-Gly + L-Glutamate. Glutathione + H2O <=> Cys-Gly + L-Glutamate (R00494, EC 3.4.19.13). Catalysed by gamma-glutamyltranspeptidase / glutathione hydrolase: CDIF630_01702.
* Cys-Gly => Glycine + L-Cysteine. Cys-Gly + H2O <=> L-Cysteine + Glycine (R00899, EC 3.4.11.1, 3.4.13.-). Catalysed by leucyl aminopeptidase: pepA (CDIF630_01454); dipeptidase D: pepD (CDIF630_00823).
* Glutathione + L-Amino acid => (5-L-Glutamyl)-L-amino acid + Cys-Gly. Glutathione + L-Amino acid <=> Cys-Gly + (5-L-Glutamyl)-L-amino acid (R01262, EC 2.3.2.2). Catalysed by gamma-glutamyltranspeptidase / glutathione hydrolase: CDIF630_01702.
* R-S-Glutathione => R-S-Cysteinylglycine + L-Glutamate. R-S-Glutathione + H2O <=> R-S-Cysteinylglycine + L-Glutamate (R03916, EC 2.3.2.2). Catalysed by gamma-glutamyltranspeptidase / glutathione hydrolase: CDIF630_01702.
* R-S-Cysteinylglycine => S-Substituted L-cysteine + Glycine. R-S-Cysteinylglycine + H2O <=> S-Substituted L-cysteine + Glycine (R04951, EC 3.4.11.1, 3.4.13.-). Catalysed by leucyl aminopeptidase: pepA; dipeptidase D: pepD.
* Putrescine => Spermidine. S-Adenosylmethioninamine + Putrescine <=> 5'-Methylthioadenosine + Spermidine (R01920, EC 2.5.1.16). Catalysed by spermidine synthase: speE (CDIF630_01010).
* Cadaverine => Aminopropylcadaverine. S-Adenosylmethioninamine + Cadaverine <=> 5'-Methylthioadenosine + Aminopropylcadaverine (R08359, EC 2.5.1.16). Catalysed by spermidine synthase: speE.

## Other genes on the map
* [EC:3.4.13.-]
